Osmoregulated periplasmic glucan (OPG) biosynthesis in Enterobacter cloacae subsp. cloacae ATCC 13047

Class: Glycan metabolism. Proteins placed by automatic annotation (unreviewed entries).

Other members. Genes: mdoD (ECL_02035, A0A0H3CKA7), mdoH (ECL_02592, A0A0H3CKJ2), mdoG (ECL_02593, A0A0H3CLF1), mdoC (ECL_02594, A0A0H3CLT5)
